# RNA biosynthesis > RNA polymerase II-dependent transcription > transcription initiation > TFIIh basal transcription factor complex > CAK kinase module > scaffolding component TFB3

Organism: Chlamydomonas reinhardtii
Source: MapMan bin assignment (PLAZA 5.0)

Genes assigned to this bin (1):
- CHLRE_16g672753v5 (uncharacterized protein)

Identifier: 15.3.3.5.2.3
Parent bin: RNA biosynthesis > RNA polymerase II-dependent transcription > transcription initiation > TFIIh basal transcription factor complex > CAK kinase module
